Pathway: Fatty acid degradation - Phyllostomus discolor (pale spear-nosed bat)
KEGG pathway pdic00071
Organism: Phyllostomus discolor (pale spear-nosed bat) (Eukaryotes > Animals > Mammals > Chiroptera)
Genes are placed on KEGG's reference pathway by orthology. The organism may not use every step.
Class: Metabolism > Lipid metabolism

## beta-Oxidation (module M00087, complete in this genome)
1. Palmitoyl-CoA => trans-Hexadec-2-enoyl-CoA. Palmitoyl-CoA + FAD <=> trans-Hexadec-2-enoyl-CoA + FADH2 (R01279, EC 1.3.3.6, 1.3.8.7, 1.3.8.8, 1.3.8.9). Catalysed by acyl-CoA oxidase: ACOX3 (114489947), 114489962, ACOX1 (114502704); acyl-CoA dehydrogenase: ACADM (114497353); long-chain-acyl-CoA dehydrogenase: ACADL (114494528); very long chain acyl-CoA dehydrogenase: ACADVL (114514993).
2. trans-Hexadec-2-enoyl-CoA <=> (S)-3-Hydroxyhexadecanoyl-CoA. (S)-3-Hydroxyhexadecanoyl-CoA <=> trans-Hexadec-2-enoyl-CoA + H2O (R04738, EC 4.2.1.17). Catalysed by enoyl-CoA hydratase: ECHS1 (114497264); enoyl-CoA hydratase / 3-hydroxyacyl-CoA dehydrogenase / 3,2-trans-enoyl-CoA isomerase: EHHADH (114490871); enoyl-CoA hydratase / long-chain 3-hydroxyacyl-CoA dehydrogenase: HADHA (114500082).
3. (S)-3-Hydroxyhexadecanoyl-CoA <=> 3-Oxopalmitoyl-CoA. (S)-3-Hydroxyhexadecanoyl-CoA + NAD+ <=> 3-Oxopalmitoyl-CoA + NADH + H+ (R04737, EC 1.1.1.211, 1.1.1.35). Catalysed by 3-hydroxyacyl-CoA dehydrogenase: HADH (114492378); enoyl-CoA hydratase / 3-hydroxyacyl-CoA dehydrogenase / 3,2-trans-enoyl-CoA isomerase: EHHADH; enoyl-CoA hydratase / long-chain 3-hydroxyacyl-CoA dehydrogenase: HADHA.
4. 3-Oxopalmitoyl-CoA <=> Tetradecanoyl-CoA + Acetyl-CoA. Tetradecanoyl-CoA + Acetyl-CoA <=> CoA + 3-Oxopalmitoyl-CoA (R03991, EC 2.3.1.16). Catalysed by acetyl-CoA acyltransferase 2: ACAA2 (114506451); acetyl-CoA acyltransferase: HADHB (114500229); acetyl-CoA acyltransferase 1: ACAA1 (114501555).
5. Tetradecanoyl-CoA => trans-Tetradec-2-enoyl-CoA. Tetradecanoyl-CoA + FAD <=> trans-Tetradec-2-enoyl-CoA + FADH2 (R03990, EC 1.3.3.6, 1.3.8.7, 1.3.8.8, 1.3.8.9). Catalysed by acyl-CoA oxidase: ACOX3, 114489962, ACOX1; acyl-CoA dehydrogenase: ACADM; long-chain-acyl-CoA dehydrogenase: ACADL; very long chain acyl-CoA dehydrogenase: ACADVL.
6. trans-Tetradec-2-enoyl-CoA <=> (S)-3-Hydroxytetradecanoyl-CoA. (S)-3-Hydroxytetradecanoyl-CoA <=> trans-Tetradec-2-enoyl-CoA + H2O (R04740, EC 4.2.1.17). Catalysed by enoyl-CoA hydratase: ECHS1; enoyl-CoA hydratase / 3-hydroxyacyl-CoA dehydrogenase / 3,2-trans-enoyl-CoA isomerase: EHHADH; enoyl-CoA hydratase / long-chain 3-hydroxyacyl-CoA dehydrogenase: HADHA.
7. (S)-3-Hydroxytetradecanoyl-CoA <=> 3-Oxotetradecanoyl-CoA. (S)-3-Hydroxytetradecanoyl-CoA + NAD+ <=> 3-Oxotetradecanoyl-CoA + NADH (R04739, EC 1.1.1.211, 1.1.1.35). Catalysed by 3-hydroxyacyl-CoA dehydrogenase: HADH; enoyl-CoA hydratase / 3-hydroxyacyl-CoA dehydrogenase / 3,2-trans-enoyl-CoA isomerase: EHHADH; enoyl-CoA hydratase / long-chain 3-hydroxyacyl-CoA dehydrogenase: HADHA.
8. 3-Oxotetradecanoyl-CoA <=> Lauroyl-CoA + Acetyl-CoA. Lauroyl-CoA + Acetyl-CoA <=> CoA + 3-Oxotetradecanoyl-CoA (R03858, EC 2.3.1.16). Catalysed by acetyl-CoA acyltransferase 2: ACAA2; acetyl-CoA acyltransferase: HADHB; acetyl-CoA acyltransferase 1: ACAA1.
9. Lauroyl-CoA => 2-trans-Dodecenoyl-CoA. Lauroyl-CoA + FAD <=> 2-trans-Dodecenoyl-CoA + FADH2 (R03857, EC 1.3.3.6, 1.3.8.7, 1.3.8.8). Catalysed by acyl-CoA oxidase: ACOX3, 114489962, ACOX1; acyl-CoA dehydrogenase: ACADM; long-chain-acyl-CoA dehydrogenase: ACADL.
10. 2-trans-Dodecenoyl-CoA <=> (S)-3-Hydroxydodecanoyl-CoA. (S)-3-Hydroxydodecanoyl-CoA <=> 2-trans-Dodecenoyl-CoA + H2O (R04170, EC 4.2.1.17). Catalysed by enoyl-CoA hydratase: ECHS1; enoyl-CoA hydratase / 3-hydroxyacyl-CoA dehydrogenase / 3,2-trans-enoyl-CoA isomerase: EHHADH; enoyl-CoA hydratase / long-chain 3-hydroxyacyl-CoA dehydrogenase: HADHA.
11. (S)-3-Hydroxydodecanoyl-CoA <=> 3-Oxododecanoyl-CoA. (S)-3-Hydroxydodecanoyl-CoA + NAD+ <=> 3-Oxododecanoyl-CoA + NADH + H+ (R04741, EC 1.1.1.211, 1.1.1.35). Catalysed by 3-hydroxyacyl-CoA dehydrogenase: HADH; enoyl-CoA hydratase / 3-hydroxyacyl-CoA dehydrogenase / 3,2-trans-enoyl-CoA isomerase: EHHADH; enoyl-CoA hydratase / long-chain 3-hydroxyacyl-CoA dehydrogenase: HADHA.
12. 3-Oxododecanoyl-CoA <=> Decanoyl-CoA + Acetyl-CoA. Decanoyl-CoA + Acetyl-CoA <=> CoA + 3-Oxododecanoyl-CoA (R04742, EC 2.3.1.16). Catalysed by acetyl-CoA acyltransferase 2: ACAA2; acetyl-CoA acyltransferase: HADHB; acetyl-CoA acyltransferase 1: ACAA1.
13. Decanoyl-CoA => trans-Dec-2-enoyl-CoA. Decanoyl-CoA + FAD <=> trans-Dec-2-enoyl-CoA + FADH2 (R04754, EC 1.3.3.6, 1.3.8.7, 1.3.8.8). Catalysed by acyl-CoA oxidase: ACOX3, 114489962, ACOX1; acyl-CoA dehydrogenase: ACADM; long-chain-acyl-CoA dehydrogenase: ACADL.
14. trans-Dec-2-enoyl-CoA <=> (S)-Hydroxydecanoyl-CoA. (S)-Hydroxydecanoyl-CoA <=> trans-Dec-2-enoyl-CoA + H2O (R04744, EC 4.2.1.17). Catalysed by enoyl-CoA hydratase: ECHS1; enoyl-CoA hydratase / 3-hydroxyacyl-CoA dehydrogenase / 3,2-trans-enoyl-CoA isomerase: EHHADH; enoyl-CoA hydratase / long-chain 3-hydroxyacyl-CoA dehydrogenase: HADHA.
15. (S)-Hydroxydecanoyl-CoA <=> 3-Oxodecanoyl-CoA. (S)-Hydroxydecanoyl-CoA + NAD+ <=> 3-Oxodecanoyl-CoA + NADH + H+ (R04743, EC 1.1.1.211, 1.1.1.35). Catalysed by 3-hydroxyacyl-CoA dehydrogenase: HADH; enoyl-CoA hydratase / 3-hydroxyacyl-CoA dehydrogenase / 3,2-trans-enoyl-CoA isomerase: EHHADH; enoyl-CoA hydratase / long-chain 3-hydroxyacyl-CoA dehydrogenase: HADHA.
16. 3-Oxodecanoyl-CoA <=> Octanoyl-CoA + Acetyl-CoA. Octanoyl-CoA + Acetyl-CoA <=> CoA + 3-Oxodecanoyl-CoA (R03778, EC 2.3.1.16). Catalysed by acetyl-CoA acyltransferase 2: ACAA2; acetyl-CoA acyltransferase: HADHB; acetyl-CoA acyltransferase 1: ACAA1.
17. Octanoyl-CoA => trans-Oct-2-enoyl-CoA. Octanoyl-CoA + FAD <=> trans-Oct-2-enoyl-CoA + FADH2 (R03777, EC 1.3.3.6, 1.3.8.7, 1.3.8.8). Catalysed by acyl-CoA oxidase: ACOX3, 114489962, ACOX1; acyl-CoA dehydrogenase: ACADM; long-chain-acyl-CoA dehydrogenase: ACADL.
18. trans-Oct-2-enoyl-CoA <=> (S)-3-Hydroxyoctanoyl-CoA. (S)-3-Hydroxyoctanoyl-CoA <=> trans-Oct-2-enoyl-CoA + H2O (R04746, EC 4.2.1.17). Catalysed by enoyl-CoA hydratase: ECHS1; enoyl-CoA hydratase / 3-hydroxyacyl-CoA dehydrogenase / 3,2-trans-enoyl-CoA isomerase: EHHADH; enoyl-CoA hydratase / long-chain 3-hydroxyacyl-CoA dehydrogenase: HADHA.
19. (S)-3-Hydroxyoctanoyl-CoA <=> 3-Oxooctanoyl-CoA. (S)-3-Hydroxyoctanoyl-CoA + NAD+ <=> 3-Oxooctanoyl-CoA + NADH + H+ (R04745, EC 1.1.1.211, 1.1.1.35). Catalysed by 3-hydroxyacyl-CoA dehydrogenase: HADH; enoyl-CoA hydratase / 3-hydroxyacyl-CoA dehydrogenase / 3,2-trans-enoyl-CoA isomerase: EHHADH; enoyl-CoA hydratase / long-chain 3-hydroxyacyl-CoA dehydrogenase: HADHA.
20. 3-Oxooctanoyl-CoA <=> Hexanoyl-CoA + Acetyl-CoA. Hexanoyl-CoA + Acetyl-CoA <=> CoA + 3-Oxooctanoyl-CoA (R04747, EC 2.3.1.16). Catalysed by acetyl-CoA acyltransferase 2: ACAA2; acetyl-CoA acyltransferase: HADHB; acetyl-CoA acyltransferase 1: ACAA1.
21. Hexanoyl-CoA => trans-Hex-2-enoyl-CoA. Hexanoyl-CoA + FAD <=> trans-Hex-2-enoyl-CoA + FADH2 (R04751, EC 1.3.3.6, 1.3.8.1, 1.3.8.5, 1.3.8.7, 1.3.8.8). Catalysed by acyl-CoA oxidase: ACOX3, 114489962, ACOX1; butyryl-CoA dehydrogenase: ACADS (114510054); acyl-CoA dehydrogenase: ACADM; long-chain-acyl-CoA dehydrogenase: ACADL; short-chain 2-methylacyl-CoA dehydrogenase: ACADSB (114497198).
22. trans-Hex-2-enoyl-CoA <=> (S)-Hydroxyhexanoyl-CoA. (S)-Hydroxyhexanoyl-CoA <=> trans-Hex-2-enoyl-CoA + H2O (R04749, EC 4.2.1.17). Catalysed by enoyl-CoA hydratase: ECHS1; enoyl-CoA hydratase / 3-hydroxyacyl-CoA dehydrogenase / 3,2-trans-enoyl-CoA isomerase: EHHADH; enoyl-CoA hydratase / long-chain 3-hydroxyacyl-CoA dehydrogenase: HADHA.
23. (S)-Hydroxyhexanoyl-CoA <=> 3-Oxohexanoyl-CoA. (S)-Hydroxyhexanoyl-CoA + NAD+ <=> 3-Oxohexanoyl-CoA + NADH + H+ (R04748, EC 1.1.1.211, 1.1.1.35). Catalysed by 3-hydroxyacyl-CoA dehydrogenase: HADH; enoyl-CoA hydratase / 3-hydroxyacyl-CoA dehydrogenase / 3,2-trans-enoyl-CoA isomerase: EHHADH; enoyl-CoA hydratase / long-chain 3-hydroxyacyl-CoA dehydrogenase: HADHA.
24. 3-Oxohexanoyl-CoA <=> Butanoyl-CoA + Acetyl-CoA. Acetyl-CoA + Butanoyl-CoA <=> CoA + 3-Oxohexanoyl-CoA (R01177, EC 2.3.1.16, 2.3.1.9). Catalysed by acetyl-CoA C-acetyltransferase: ACAT2 (114494196), ACAT1 (114500586); acetyl-CoA acyltransferase 2: ACAA2; acetyl-CoA acyltransferase: HADHB; acetyl-CoA acyltransferase 1: ACAA1.
25. Butanoyl-CoA => Crotonoyl-CoA. Butanoyl-CoA + FAD <=> FADH2 + Crotonoyl-CoA (R01175, EC 1.3.3.6, 1.3.8.1, 1.3.8.7). Catalysed by acyl-CoA oxidase: ACOX3, 114489962, ACOX1; butyryl-CoA dehydrogenase: ACADS; acyl-CoA dehydrogenase: ACADM; short-chain 2-methylacyl-CoA dehydrogenase: ACADSB.
26. Crotonoyl-CoA <=> (S)-3-Hydroxybutanoyl-CoA. (S)-3-Hydroxybutanoyl-CoA <=> Crotonoyl-CoA + H2O (R03026, EC 4.2.1.17). Catalysed by enoyl-CoA hydratase: ECHS1; enoyl-CoA hydratase / 3-hydroxyacyl-CoA dehydrogenase / 3,2-trans-enoyl-CoA isomerase: EHHADH; enoyl-CoA hydratase / long-chain 3-hydroxyacyl-CoA dehydrogenase: HADHA.
27. (S)-3-Hydroxybutanoyl-CoA <=> Acetoacetyl-CoA. (S)-3-Hydroxybutanoyl-CoA + NAD+ <=> Acetoacetyl-CoA + NADH + H+ (R01975, EC 1.1.1.35). Catalysed by 3-hydroxyacyl-CoA dehydrogenase: HADH; enoyl-CoA hydratase / 3-hydroxyacyl-CoA dehydrogenase / 3,2-trans-enoyl-CoA isomerase: EHHADH.
28. Acetoacetyl-CoA <=> Acetyl-CoA. 2 Acetyl-CoA <=> CoA + Acetoacetyl-CoA (R00238, EC 2.3.1.16, 2.3.1.9). Catalysed by acetyl-CoA C-acetyltransferase: ACAT2, ACAT1; acetyl-CoA acyltransferase 2: ACAA2; acetyl-CoA acyltransferase: HADHB; acetyl-CoA acyltransferase 1: ACAA1.

## Further reactions
* Hexadecanoic acid <=> Palmitoyl-CoA. ATP + Hexadecanoic acid + CoA <=> AMP + Palmitoyl-CoA + Diphosphate (R01280, EC 6.2.1.3). Catalysed by long-chain-fatty-acid---CoA ligase: ACSL3 (114495165), ACSL5 (114497999), ACSL4 (114505395), ACSL1 (114508536), ACSL6 (114509746); long-chain-fatty-acid---CoA ligase: ACSBG1 (114488610), ACSBG2 (114503490).
* L-Palmitoylcarnitine => Palmitoyl-CoA. Palmitoyl-CoA + L-Carnitine <=> CoA + L-Palmitoylcarnitine (R01923, EC 2.3.1.21). Catalysed by carnitine O-palmitoyltransferase 1, liver isoform: CPT1A (114499316); carnitine O-palmitoyltransferase 2: CPT2 (114497429); carnitine O-palmitoyltransferase 1, muscle isoform: CPT1B (114513428); carnitine O-palmitoyltransferase 1, brain isoform: CPT1C (114511156).
* Glutaryl-CoA => Crotonoyl-CoA. Glutaryl-CoA + FAD <=> FADH2 + Crotonoyl-CoA + CO2 (R02487, EC 1.3.8.6). Catalysed by glutaryl-CoA dehydrogenase: GCDH (114503109).
* cis,cis-3,6-Dodecadienoyl-CoA <=> trans,cis-Lauro-2,6-dienoyl-CoA (R04756, EC 5.3.3.8). Catalysed by enoyl-CoA hydratase / 3-hydroxyacyl-CoA dehydrogenase / 3,2-trans-enoyl-CoA isomerase: EHHADH; Delta3-Delta2-enoyl-CoA isomerase: ECI1 (114498613); Delta3-Delta2-enoyl-CoA isomerase: ECI2 (114497746).
* Primary alcohol <=> Aldehyde. Primary alcohol + NAD+ <=> Aldehyde + NADH + H+ (R00623, EC 1.1.1.1). Catalysed by S-(hydroxymethyl)glutathione dehydrogenase / alcohol dehydrogenase: ADH5 (114492351); alcohol dehydrogenase 1/7: 114491977, ADH7 (114492246), 114493055; alcohol dehydrogenase 6: ADH6 (114492306); alcohol dehydrogenase 4: ADH4 (114492253).
* Aldehyde <=> Fatty acid. Aldehyde + NAD+ + H2O <=> Fatty acid + NADH + H+ (R00631, EC 1.2.1.3). Catalysed by aldehyde dehydrogenase (NAD+): ALDH1B1 (114499240), ALDH2 (114509749), ALDH16A1 (114511224), ALDH3A2 (114515124); aldehyde dehydrogenase family 9 member A1: ALDH9A1 (114512161); aldehyde dehydrogenase family 7 member A1: ALDH7A1 (114506858).
* Fatty acid => omega-Hydroxy fatty acid. Fatty acid + Oxygen + [Reduced NADPH---hemoprotein reductase] <=> omega-Hydroxy fatty acid + [Oxidized NADPH---hemoprotein reductase] + H2O (R01348, EC 1.14.14.80). Catalysed by long-chain fatty acid omega-monooxygenase: 114493163; long-chain fatty acid omega-monooxygenase: 114496226, 114496231, 114496696.

## Modules complete in this genome
* beta-Oxidation, acyl-CoA synthesis (M00086)
* beta-Oxidation (M00087)
